Gut microbiome atlas model msp_0942: Taurine and hypotaurine metabolism
Organism: Coriobacteriia bacterium CIM:MAG 1296 1 (metagenomic species pangenome msp_0942)
3 reactions.
The model file names no subsystems; reactions are grouped by the subsystem or pathway that their identifiers have in BiGG, VMH, KEGG or MetaCyc, so a group may be only a fragment of its pathway.

- Phosphate + Acetyl-CoA + H+ <-> CoA + Acetylphosphate in the cytosol. Acetyl-CoA:orthophosphate acetyltransferase (EC 2.3.1.8), no gene assigned.
- ADP + Acetylphosphate -> ATP + Acetate + H+ in the cytosol. ATP:acetate phosphotransferase (EC 2.7.2.1, 2.7.2.15), no gene assigned.
- H2O + NAD + 3-Sulfinoalanine -> NADH + H+ + L-Cysteate in the cytosol. rxn01758, no gene assigned.